One subsystem of EMBL GEMs Bartonella taylorii 8TBB, a genome-scale metabolic model of Bartonella taylorii 8TBB: 3 reactions and 3 genes.
The model file names no subsystems; reactions are grouped by the subsystem or pathway that their identifiers have in BiGG, VMH, KEGG or MetaCyc, so a group may be only a fragment of its pathway.

reaction | equation | compartment | EC | gene rule | PMID
Adenylate kinase (Inorganic triphosphate) | AMP + Inorganic triphosphate ⇌ ADP + Diphosphate | cytosol | 2.7.4.3 | WP_004859154.1 | -
CTP synthase  NH3 | ATP + Ammonium + UTP → ADP + CTP + 2 H+ + Phosphate | cytosol | 6.3.4.2 | WP_004860214.1 | -
5-Methylcytosine aminohydrolase | H+ + H2O + 5-Methylcytosine ⇌ Ammonium + Thymine | cytosol | 3.5.4.1 | WP_004858731.1 | -

Subsystem: Nucleotide Metabolism